FMN biosynthesis in Chloebia gouldiae

Class: Cofactor biosynthesis. Proteins placed by automatic annotation (unreviewed entries).

Sub-pathway: FMN from riboflavin (ATP route)
Step 1 of 1: riboflavin kinase (EC 2.7.1.26). Genes: DV515_00005318 (A0A3L8SNX3)
  riboflavin + ATP = FMN + ADP + H(+) [RHEA:14357]
